# Cfap57
Organism: Mus musculus (translated from human by orthology)
Evidence: text mining, prediction, high-throughput screens or automatic expansion of pathway diagrams; not curated as such by hand
Identifier: Q9D180
Protein name: Cilia- and flagella-associated protein 57

Text-mined or predicted regulation:
- Transcription factors without a cited paper, each regulates transcription of Cfap57: Cebpa, Ctcf, Egr1, Esr1, Foxa1, Gata2, Gata3, Hnf4a, Spi1, Stat1, Tfap2c [PAZAR, DoRothEA confidence D]; Ets1 [JASPAR, PAZAR, DoRothEA confidence C]; Gabpa, Max [ENCODE-proximal]